Organism: Luteitalea pratensis DSM 100886, genome GCF_001618865.1 (Acidobacteriota); 5 of 5 orthologous groups of one pathway present.

- GcvP1, Glycine cleavage system protein P (pyridoxal-binding), N-terminal domain (COG0403; EC 1.4.4.2): LuPra_RS17210 (WP_110171881.1, 956 aa)
  N(6)-[(R)-lipoyl]-L-lysyl-[glycine-cleavage complex H protein] + glycine + H(+) = N(6)-[(R)-S(8)-aminomethyldihydrolipoyl]-L-lysyl-[glycine-cleavage complex H protein] + CO2
- GcvP2, Glycine cleavage system protein P (pyridoxal-binding), C-terminal domain (COG1003; EC 1.4.4.2): LuPra_RS17210 (WP_110171881.1, 956 aa)
  N(6)-[(R)-lipoyl]-L-lysyl-[glycine-cleavage complex H protein] + glycine + H(+) = N(6)-[(R)-S(8)-aminomethyldihydrolipoyl]-L-lysyl-[glycine-cleavage complex H protein] + CO2
- GcvT, Glycine cleavage system protein T (aminomethyltransferase) (COG0404; EC 2.1.2.10): LuPra_RS12175 (WP_110170991.1, 395 aa), LuPra_RS17200 (WP_110171879.1, 371 aa)
  N(6)-[(R)-S(8)-aminomethyldihydrolipoyl]-L-lysyl-[protein] + (6S)-5,6,7,8-tetrahydrofolate = N(6)-[(R)-dihydrolipoyl]-L-lysyl-[protein] + (6R)-5,10-methylene-5,6,7,8-tetrahydrofolate + NH4(+)
- GcvH, Glycine cleavage system protein H (lipoate-binding) (COG0509): LuPra_RS17205 (WP_110171880.1, 123 aa)
- Lpd, Dihydrolipoyl dehydrogenase (COG1249; EC 1.8.1.4): LuPra_RS10800 (WP_110170740.1, 457 aa), LuPra_RS23370 (WP_110172989.1, 472 aa), LuPra_RS30020 (WP_110174185.1, 475 aa)
  N(6)-[(R)-dihydrolipoyl]-L-lysyl-[protein] + NAD(+) = N(6)-[(R)-lipoyl]-L-lysyl-[protein] + NADH + H(+)

Pathway or system: Glycine cleavage.
